MapMan bin: Chromatin organisation > nucleosome remodeling > INO80 chromatin remodeling complex > component ARP5
Species: Brassica oleracea
Database: MapMan bin assignment (PLAZA 5.0)
Identifier: 12.4.3.2
Parent bin: Chromatin organisation > nucleosome remodeling > INO80 chromatin remodeling complex

Genes assigned to this bin (1):
- BolC5t34211H
